Organism: Myroides phaeus. Proteins placed by automatic annotation (unreviewed entries).

Member: phosphatidylglycerol--prolipoprotein diacylglyceryl transferase (EC 2.5.1.145). Genes: lgt (SAMN05421818_1185, A0A1G8FPG9), lgt (SAMN05421818_1277, A0A1G8GGE1)
  L-cysteinyl-[prolipoprotein] + a 1,2-diacyl-sn-glycero-3-phospho-(1'-sn-glycerol) = an S-1,2-diacyl-sn-glyceryl-L-cysteinyl-[prolipoprotein] + sn-glycerol 1-phosphate + H(+) [RHEA:56712]

Pathway: lipoprotein biosynthesis (diacylglyceryl transfer) (protein modification) in Myroides phaeus.
